Organism: Allomyces macrogynus ATCC 38327. Proteins placed by automatic annotation (unreviewed entries).

Sub-pathway: D-glyceraldehyde 3-phosphate and glycerone phosphate from D-glucose
Step 1 of 4: hexokinase (EC 2.7.1.1). Genes: AMAG_12511 (A0A0L0SZG0), AMAG_14480 (A0A0L0T6M5)
  a D-hexose + ATP = a D-hexose 6-phosphate + ADP + H(+) [RHEA:22740]
  D-fructose + ATP = D-fructose 6-phosphate + ADP + H(+) [RHEA:16125]
Step 2 of 4: glucose-6-phosphate isomerase (EC 5.3.1.9). Genes: pgi (AMAG_13461, A0A0L0T276), pgi (AMAG_13706, A0A0L0T3P7)
  alpha-D-glucose 6-phosphate = beta-D-fructose 6-phosphate [RHEA:11816]
Step 3 of 4: 6-phosphofructokinase (EC 2.7.1.11). Genes: AMAG_03257 (A0A0L0S523), AMAG_18583 (A0A0L0SE10), AMAG_09334 (A0A0L0SPK3)
  beta-D-fructose 6-phosphate + ATP = beta-D-fructose 1,6-bisphosphate + ADP + H(+) [RHEA:16109]
Step 4 of 4: fructose-bisphosphate aldolase (EC 4.1.2.13). Genes: AMAG_11198 (A0A0L0SVT0), AMAG_13027 (A0A0L0T133), AMAG_15043 (A0A0L0T5N3)
  beta-D-fructose 1,6-bisphosphate = D-glyceraldehyde 3-phosphate + dihydroxyacetone phosphate [RHEA:14729]

Sub-pathway: D-glyceraldehyde 3-phosphate from glycerone phosphate
Step 1 of 1: triose-phosphate isomerase (EC 5.3.1.1). Genes: AMAG_05862 (A0A0L0SDD6), AMAG_18542 (A0A0L0SDI3), AMAG_08758 (A0A0L0SMP6), AMAG_10182 (A0A0L0SQR7), AMAG_12167 (A0A0L0SXH1)
  D-glyceraldehyde 3-phosphate = dihydroxyacetone phosphate [RHEA:18585]

Sub-pathway: pyruvate from D-glyceraldehyde 3-phosphate
Step 1 of 5: glyceraldehyde-3-phosphate dehydrogenase (phosphorylating) (EC 1.2.1.12); glyceraldehyde-3-phosphate dehydrogenase (NAD(P)(+)) (phosphorylating) (EC 1.2.1.59). Genes: AMAG_11280 (A0A0L0SWL9), AMAG_12934 (A0A0L0T0E9), AMAG_14169 (A0A0L0T504)
  D-glyceraldehyde 3-phosphate + phosphate + NAD(+) = (2R)-3-phospho-glyceroyl phosphate + NADH + H(+) [RHEA:10300]
Step 4 of 5: phosphopyruvate hydratase (EC 4.2.1.11). Genes: AMAG_06568 (A0A0L0SH42), AMAG_08903 (A0A0L0SN78), AMAG_15387 (A0A0L0T7F8), AMAG_16290 (A0A0L0TAX1)
  (2R)-2-phosphoglycerate = phosphoenolpyruvate + H2O [RHEA:10164]
Step 5 of 5: pyruvate kinase (EC 2.7.1.40). Genes: AMAG_11246 (A0A0L0SWM4), AMAG_12867 (A0A0L0T0L0), AMAG_14242 (A0A0L0T4Q2), AMAG_15083 (A0A0L0T5T0)
  pyruvate + ATP = phosphoenolpyruvate + ADP + H(+) [RHEA:18157]

Not placed at a step:
Other members. Genes: AMAG_07397 (A0A0L0SI63), AMAG_08297 (A0A0L0SL67), AMAG_10533 (A0A0L0SV16)

Pathway: glycolysis (carbohydrate degradation) in Allomyces macrogynus ATCC 38327.
